A KEGG organism pathway
Organism: Uncultured Sphingopyxis sp. UC10 (Prokaryotes > Bacteria > Alphaproteobacteria > Sphingopyxis)
The steps and any description are KEGG's general ones. This genome's genes are matched to them by orthology.

[Genes]
SPPYR_3015: Glycosyl transferase possibly involved in lipopolysaccharide synthesis [K20997]
SPPYR_3007: Serine acetyltransferase [K00640; EC 2.3.1.30]
cysE (SPPYR_2211): Serine acetyltransferase [K00640; EC 2.3.1.30]

Name of this pathway: Exopolysaccharide biosynthesis - Uncultured Sphingopyxis sp. UC10
KEGG pathway sphu00543
Class: Metabolism > Glycan biosynthesis and metabolism
